One subsystem of Gut microbiome atlas model msp_0124, a genome-scale metabolic model of Candidatus Cibiobacter qucibialis (metagenomic species pangenome msp_0124): 38 reactions.
The model file names no subsystems; reactions are grouped by the subsystem or pathway that their identifiers have in BiGG, VMH, KEGG or MetaCyc, so a group may be only a fragment of its pathway.

1. 5-Aminolevulinate hydro-lyase(adding 5-aminolevulinate and, EC 4.2.1.24
   2 5-Aminolevulinate => 2 H2O + H+ + Porphobilinogen  (cytosol)

2. Porphobilinogen ammonia-lyase (polymerizing), EC 2.5.1.61, 4.3.1.8
   H2O + 4 Porphobilinogen => 4 NH3 + Hydroxymethylbilane  (cytosol)

3. Hydroxymethylbilane hydro-lyase(cyclizing), EC 4.2.1.75
   Hydroxymethylbilane <=> H2O + UroporphyrinogenIII  (cytosol)

4. S-Adenosyl-L-methionine:uroporphyrin-III C-methyltransferase, EC 2.1.1.107
   2 S-Adenosyl-L-methionine + UroporphyrinogenIII <=> 2 S-Adenosyl-homocysteine + 2 H+ + Precorrin 2  (cytosol)

5. S-Adenosyl-L-methionine:1-precorrin-6Y C5,15-methyltransferase, EC 2.1.1.132
   2 S-Adenosyl-L-methionine + Precorrin 6B <=> CO2 + 2 S-Adenosyl-homocysteine + 2 H+ + Precorrin 8  (cytosol)

6. S-Adenosyl-L-methionine:precorrin-3B C17-methyltransferase, EC 2.1.1.131
   S-Adenosyl-L-methionine + Precorrin 3B <=> S-Adenosyl-homocysteine + 2 H+ + Precorrin 4  (cytosol)

7. S-adenosyl-L-methionine:precorrin-4 C11 methyltransferase, EC 2.1.1.133
   S-Adenosyl-L-methionine + Precorrin 4 <=> S-Adenosyl-homocysteine + H+ + Precorrin 5  (cytosol)

8. precorrin-3B C17-methyltransferase, EC 2.1.1.131
   S-Adenosyl-L-methionine + Cobalt-precorrin 3 <=> S-Adenosyl-homocysteine + H+ + Cobalt-precorrin 4  (cytosol)

9. cobalt-precorrin-4 methyltransferase, EC 2.1.1.133
   S-Adenosyl-L-methionine + Cobalt-precorrin 4 <=> S-Adenosyl-homocysteine + Cobalt-precorrin 5  (cytosol)

10. rxn07587, EC 2.1.1.195
   S-Adenosyl-homocysteine + H+ + Cobalt-precorrin 6 => S-Adenosyl-L-methionine + Cobalt-precorrin 5B  (cytosol)

11. coproporphyrinogen-III:S-adenosyl-L-methionine, EC 1.3.99.22
   2 S-Adenosyl-L-methionine + CoproporphyrinogenIII <=> 2 CO2 + 2 L-Methionine + ProtoporphyrinogenIX + 2 5'-Deoxyadenosine  (cytosol)

12. rxn07586, EC 3.7.1.12
   H+ + Acetaldehyde + Cobalt-precorrin 5B => H2O + Cobalt-precorrin 5  (cytosol)

13. Precorrin 8X 11,12-methylmutase, EC 5.4.1.2
   H+ + Precorrin 8 <=> Hydrogenobyrinate  (cytosol)

14. rxn06887, EC 6.3.5.9
   2 H2O + 2 ATP + 2 L-Glutamine + Hydrogenobyrinate <=> 2 ADP + 2 Phosphate + 2 L-Glutamate + 2 H+ + Hydrogenobyrinate diamide  (cytosol)

15. adenosylcobyric acid synthase (glutamine-hydrolysing), EC 6.3.5.10
   4 H2O + 4 ATP + 4 L-Glutamine + Adenosyl cobyrinate diamide <=> 4 ADP + 4 Phosphate + 4 L-Glutamate + 4 H+ + Adenosylcobyric acid  (cytosol)

16. L-Glutamate:tRNA(Glu) ligase (AMP-forming), EC 6.1.1.17, 6.1.1.24
   ATP + L-Glutamate + H+ + tRNA-Glu => PPi + AMP + L-Glutamyl-tRNA-Glu  (cytosol)

17. L-glutamate-semialdehyde: NADP+, EC 1.2.1.70
   NADPH + H+ + L-Glutamyl-tRNA-Glu <=> NADP + L-Glutamate1-semialdehyde + tRNA-Glu  (cytosol)

18. (S)-4-Amino-5-oxopentanoate 4,5-aminomutase, EC 5.4.3.8
   5-Aminolevulinate <=> L-Glutamate1-semialdehyde  (cytosol)

19. rxn06979, EC 6.3.1.-
   2 H2O + 2 ATP + 2 L-Glutamine + Cobyrinate <=> 2 ADP + 2 Phosphate + 2 L-Glutamate + 2 H+ + Cob(II)yrinate diamide  (cytosol)

20. adenosylcobyric acid:(R)-1-aminopropan-2-yl phosphate ligase, EC 6.3.1.10
   ATP + (R)-1-Aminopropan-2-yl phosphate + Adenosylcobyric acid <=> ADP + Phosphate + 2 H+ + Adenosyl cobinamide phosphate  (cytosol)

21. Adenosyl cobinamide kinase, EC 2.7.1.156
   ADP + H+ + Adenosyl cobinamide phosphate => ATP + Adenosyl cobinamide  (cytosol)

22. ATP:cobinamide Cobeta-adenosyltransferase, EC 2.5.1.17
   Triphosphate + Adenosyl cobinamide => ATP + Cobinamide  (cytosol)

23. adenosylcobyric acid:(R)-1-aminopropan-2-ol ligase (ADP-forming), EC 6.3.1.10
   ADP + Phosphate + H+ + Adenosyl cobinamide => ATP + 1-Aminopropan-2-ol + Adenosylcobyric acid  (cytosol)

24. Adenosyl cobinamide phosphate guanyltransferase, EC 2.7.7.62
   GTP + H+ + Adenosyl cobinamide phosphate <=> PPi + Adenosylcobinamide-GDP  (cytosol)

25. Adenosylcobalamin 5'-phosphate synthase, EC 2.7.8.26
   alpha-Ribazole + Adenosylcobinamide-GDP <=> GMP + Calomide  (cytosol)

26. cob(I)alamin adenosyltransferase, EC 2.5.1.17
   ATP + Cbl <=> Calomide + Triphosphate  (cytosol)

27. ATP:cob(I)yrinic acid-a,c-diamide Cobeta-adenosyltransferase, EC 2.5.1.17
   Triphosphate + Adenosyl cobyrinate diamide => ATP + Cob(I)yrinate diamide  (cytosol)

28. rxn04413, EC 2.7.1.156
   GDP + H+ + Adenosyl cobinamide phosphate => GTP + Adenosyl cobinamide  (cytosol)

29. S-Adenosyl-L-methionine:uroporphyrin-III C-methyltransferase, EC 4.99.1.4
   2 H+ + Siroheme => Sirohydrochlorin + Fe2+  (cytosol)

30. S-Adenosyl-L-methionine:uroporphyrin-III C-methyltransferase, EC 1.3.1.76, 2.1.1.107
   NADH + H+ + Sirohydrochlorin => NAD + Precorrin 2  (cytosol)

31. Coproporphyrinogen:oxygen oxidoreductase(decarboxylating), EC 1.3.3.3
   O2 + 2 H+ + CoproporphyrinogenIII => 2 H2O + 2 CO2 + ProtoporphyrinogenIX  (cytosol)

32. Nicotinate-nucleotide:dimethylbenzimidazole, EC 2.4.2.21
   Nicotinate ribonucleotide + Dimethylbenzimidazole <=> H+ + Niacin + alpha-Ribazole 5'-phosphate  (cytosol)

33. alpha-ribazole 5-phosphate phosphatase, EC 3.1.3.73
   H2O + alpha-Ribazole 5'-phosphate => Phosphate + H+ + alpha-Ribazole  (cytosol)

34. precorrin-6Y:NADP+ oxidoreductase, EC 1.3.1.54
   NADP + Precorrin 6B <=> NADPH + H+ + Precorrin 6A  (cytosol)

35. sirohydrochlorin cobalt-lyase, EC 4.99.1.3
   Cobalt-precorrin 2 => 2 H+ + Co2+ + Sirohydrochlorin  (cytosol)

36. precorrin-6A reductase, EC 1.3.1.54
   NADPH + H+ + Cobalt-precorrin 6 <=> NADP + Cobalt-precorrin 6B  (cytosol)

37. precorrin-8X methylmutase, EC 5.4.1.2
   Cobalt-precorrin 8 <=> Cobyrinate  (cytosol)

38. L-threonine-O-3-phosphate carboxy-lyase, EC 4.1.1.81
   H+ + L-Threonine phosphate => CO2 + (R)-1-Aminopropan-2-yl phosphate  (cytosol)

Subsystem: Porphyrin and chlorophyll metabolism